Organism: Eubucco bourcierii. Proteins placed by automatic annotation (unreviewed entries).

Member: purine-nucleoside phosphorylase (EC 2.4.2.1). Genes: Pnp (EUBBOU_R01857, A0A7K8XBA7)
  guanosine + phosphate = alpha-D-ribose 1-phosphate + guanine [RHEA:13233]
  inosine + phosphate = alpha-D-ribose 1-phosphate + hypoxanthine [RHEA:27646]
  2'-deoxyinosine + phosphate = 2-deoxy-alpha-D-ribose 1-phosphate + hypoxanthine [RHEA:27750]
  2'-deoxyguanosine + phosphate = 2-deoxy-alpha-D-ribose 1-phosphate + guanine [RHEA:27738]

Pathway: purine nucleoside salvage (purine metabolism) in Eubucco bourcierii.
